Squalene and cholesterol synthesis in Bacillus halotolerans RRC 101
Subsystem of AGORA2 Bacillus halotolerans RRC 101, a genome-scale metabolic model of Bacillus halotolerans RRC 101, version 2.01. It holds 5 reactions and 8 genes.

reaction | equation | compartment | EC | gene rule | PMID
DPMVDc: Diphosphomevalonate Decarboxylase, Cytosol | (R)-5-Diphosphomevalonate + ATP → ADP + CO2 + Isopentenyl diphosphate + phosphate | cytosol | - | WP_024120790.1 | -
IPDDI: Isopentenyl-Diphosphate D-Isomerase | Isopentenyl diphosphate ⇌ Dimethylallyl diphosphate | cytosol | 5.3.3.2 | L236_RS0110990 | -
FDPDPL: (2E,6E)-farnesyl-diphosphate diphosphate-lyase(alpha-farnesene-forming) | Farnesyl diphosphate ⇌ alpha-Farnesene + Diphosphate | cytosol | - | WP_024121865.1 or L236_RS0110895 | -
HMGCOAS: Hydroxymethylglutaryl CoA synthase | CoA + H+ + Hydroxymethylglutaryl-CoA ⇌ Acetoacetyl-CoA + Acetyl-CoA + H2O | cytosol | 2.3.3.10 | L236_RS0108655 | -
MEVK1c: Mevalonate Kinase (ATP) Cytosol | ATP + (R)-mevalonate → (R)-5-phosphonatomevalonate(3-) + ADP + H+ | cytosol | - | L236_RS0102405 or WP_024120399.1 or L236_RS0102260 | -

Genes: WP_024120790.1, WP_024121865.1, L236_RS0110895, L236_RS0108655, L236_RS0110990, L236_RS0102405, WP_024120399.1, L236_RS0102260